Vancomycin resistance - Streptomyces ambofaciens
KEGG pathway samb01502
Organism: Streptomyces ambofaciens (Prokaryotes > Bacteria > Actinomycetota > Streptomyces)
Genes are placed on KEGG's reference pathway by orthology. The organism may not use every step.
Class: Human Diseases > Drug resistance: antimicrobial

Genes
  SAM23877_0338: putative dipeptidase [K08641; EC 3.4.13.22]
  SAM23877_1454: putative D-alanyl-D-alanine dipeptidase [K08641; EC 3.4.13.22]
  ddl (SAM23877_5314): D-alanine--D-alanine ligase [K01921; EC 6.3.2.4]
  alr (SAM23877_4540): Alanine racemase [K01775; EC 5.1.1.1]
  murF (SAM23877_2179): UDP-N-acetylmuramoyl-tripeptide--D-alanyl-D-alan ine ligase [K01929; EC 6.3.2.10]
  mraY (SAM23877_2178): phospho-N-acetylmuramoyl-pentapeptide transferase [K01000; EC 2.7.8.13]
  murG (SAM23877_2175): UDP-N-acetylglucosamine--N-acetylmuramyl-(pentapeptide) pyrophosphoryl-undecaprenol N-acetylglucosamine transferase [K02563; EC 2.4.1.227]
  SAM23877_6548: putative membrane protein [K18353]
  SAM23877_2334: putative membrane protein [K18353]
